# Fatty acid biosynthesis - Methylococcus capsulatus
KEGG pathway mca00061
Organism: Methylococcus capsulatus (Prokaryotes > Bacteria > other Gammaproteobacteria > Methylococcus)
The steps and any description are KEGG's general ones. This genome's genes are matched to them by orthology.
Class: Metabolism > Lipid metabolism

[Fatty acid biosynthesis, elongation (module M00083, complete in this genome)]
1. Acetyl-[acyl-carrier protein] + Malonyl-[acyl-carrier protein] => Acetoacetyl-[acp]. Acetyl-[acyl-carrier protein] + Malonyl-[acyl-carrier protein] <=> Acetoacetyl-[acp] + CO2 + Acyl-carrier protein (R04355, EC 2.3.1.179, 2.3.1.41). Catalysed by 3-oxoacyl-[acyl-carrier-protein] synthase I: MCA0924, fabB (MCA2879); 3-oxoacyl-[acyl-carrier-protein] synthase II: fabF (MCA1999).
2. Acetoacetyl-[acp] <=> (3R)-3-Hydroxybutanoyl-[acyl-carrier protein]. (3R)-3-Hydroxybutanoyl-[acyl-carrier protein] + NADP+ <=> Acetoacetyl-[acp] + NADPH + H+ (R04533, EC 1.1.1.100). Catalysed by 3-oxoacyl-[acyl-carrier protein] reductase: MCA0927, fabG (MCA2001).
3. (3R)-3-Hydroxybutanoyl-[acyl-carrier protein] <=> But-2-enoyl-[acyl-carrier protein]. (3R)-3-Hydroxybutanoyl-[acyl-carrier protein] <=> But-2-enoyl-[acyl-carrier protein] + H2O (R04428, EC 4.2.1.59). Catalysed by 3-hydroxyacyl-[acyl-carrier protein] dehydratase / trans-2-decenoyl-[acyl-carrier protein] isomerase: fabA (MCA2878); 3-hydroxyacyl-[acyl-carrier-protein] dehydratase: fabZ (MCA2445).
4. But-2-enoyl-[acyl-carrier protein] <=> Butyryl-[acp]. Butyryl-[acp] + NAD+ <=> But-2-enoyl-[acyl-carrier protein] + NADH + H+ (R04429, EC 1.3.1.9). Catalysed by enoyl-[acyl-carrier protein] reductase I: fabI (MCA1263). Alternatively: Butyryl-[acp] + NADP+ <=> But-2-enoyl-[acyl-carrier protein] + NADPH + H+ (R04430, EC 1.3.1.10). Catalysed by enoyl-[acyl-carrier protein] reductase I: fabI.
5. Butyryl-[acp] + Malonyl-[acyl-carrier protein] => 3-Oxohexanoyl-[acp]. Butyryl-[acp] + Malonyl-[acyl-carrier protein] <=> 3-Oxohexanoyl-[acp] + CO2 + Acyl-carrier protein (R04952, EC 2.3.1.179, 2.3.1.41). Catalysed by 3-oxoacyl-[acyl-carrier-protein] synthase I: MCA0924, fabB; 3-oxoacyl-[acyl-carrier-protein] synthase II: fabF.
6. 3-Oxohexanoyl-[acp] <=> (3R)-3-Hydroxyhexanoyl-[acyl-carrier protein]. (3R)-3-Hydroxyhexanoyl-[acyl-carrier protein] + NADP+ <=> 3-Oxohexanoyl-[acp] + NADPH + H+ (R04953, EC 1.1.1.100). Catalysed by 3-oxoacyl-[acyl-carrier protein] reductase: MCA0927, fabG.
7. (3R)-3-Hydroxyhexanoyl-[acyl-carrier protein] <=> trans-Hex-2-enoyl-[acp]. (3R)-3-Hydroxyhexanoyl-[acyl-carrier protein] <=> trans-Hex-2-enoyl-[acp] + H2O (R04954, EC 4.2.1.59). Catalysed by 3-hydroxyacyl-[acyl-carrier protein] dehydratase / trans-2-decenoyl-[acyl-carrier protein] isomerase: fabA; 3-hydroxyacyl-[acyl-carrier-protein] dehydratase: fabZ.
8. trans-Hex-2-enoyl-[acp] <=> Hexanoyl-[acp]. Hexanoyl-[acp] + NAD+ <=> trans-Hex-2-enoyl-[acp] + NADH + H+ (R04955, EC 1.3.1.9). Catalysed by enoyl-[acyl-carrier protein] reductase I: fabI. Alternatively: Hexanoyl-[acp] + NADP+ <=> trans-Hex-2-enoyl-[acp] + NADPH + H+ (R04956, EC 1.3.1.10). Catalysed by enoyl-[acyl-carrier protein] reductase I: fabI.
9. Hexanoyl-[acp] + Malonyl-[acyl-carrier protein] => 3-Oxooctanoyl-[acp]. Hexanoyl-[acp] + Malonyl-[acyl-carrier protein] <=> 3-Oxooctanoyl-[acp] + CO2 + Acyl-carrier protein (R04957, EC 2.3.1.179, 2.3.1.41). Catalysed by 3-oxoacyl-[acyl-carrier-protein] synthase I: MCA0924, fabB; 3-oxoacyl-[acyl-carrier-protein] synthase II: fabF.
10. 3-Oxooctanoyl-[acp] <=> (3R)-3-Hydroxyoctanoyl-[acyl-carrier protein]. (3R)-3-Hydroxyoctanoyl-[acyl-carrier protein] + NADP+ <=> 3-Oxooctanoyl-[acp] + NADPH + H+ (R04536, EC 1.1.1.100). Catalysed by 3-oxoacyl-[acyl-carrier protein] reductase: MCA0927, fabG.
11. (3R)-3-Hydroxyoctanoyl-[acyl-carrier protein] <=> trans-Oct-2-enoyl-[acp]. (3R)-3-Hydroxyoctanoyl-[acyl-carrier protein] <=> trans-Oct-2-enoyl-[acp] + H2O (R04537, EC 4.2.1.59). Catalysed by 3-hydroxyacyl-[acyl-carrier protein] dehydratase / trans-2-decenoyl-[acyl-carrier protein] isomerase: fabA; 3-hydroxyacyl-[acyl-carrier-protein] dehydratase: fabZ.
12. trans-Oct-2-enoyl-[acp] <=> Octanoyl-[acp]. Octanoyl-[acp] + NAD+ <=> trans-Oct-2-enoyl-[acp] + NADH + H+ (R04958, EC 1.3.1.9). Catalysed by enoyl-[acyl-carrier protein] reductase I: fabI. Alternatively: Octanoyl-[acp] + NADP+ <=> trans-Oct-2-enoyl-[acp] + NADPH + H+ (R04959, EC 1.3.1.10). Catalysed by enoyl-[acyl-carrier protein] reductase I: fabI.
13. Octanoyl-[acp] + Malonyl-[acyl-carrier protein] => 3-Oxodecanoyl-[acp]. Octanoyl-[acp] + Malonyl-[acyl-carrier protein] <=> 3-Oxodecanoyl-[acp] + CO2 + Acyl-carrier protein (R04960, EC 2.3.1.179, 2.3.1.41). Catalysed by 3-oxoacyl-[acyl-carrier-protein] synthase I: MCA0924, fabB; 3-oxoacyl-[acyl-carrier-protein] synthase II: fabF.
14. 3-Oxodecanoyl-[acp] <=> (3R)-3-Hydroxydecanoyl-[acyl-carrier protein]. (3R)-3-Hydroxydecanoyl-[acyl-carrier protein] + NADP+ <=> 3-Oxodecanoyl-[acp] + NADPH (R04534, EC 1.1.1.100). Catalysed by 3-oxoacyl-[acyl-carrier protein] reductase: MCA0927, fabG.
15. (3R)-3-Hydroxydecanoyl-[acyl-carrier protein] <=> trans-Dec-2-enoyl-[acp]. (3R)-3-Hydroxydecanoyl-[acyl-carrier protein] <=> trans-Dec-2-enoyl-[acp] + H2O (R04535, EC 4.2.1.59). Catalysed by 3-hydroxyacyl-[acyl-carrier protein] dehydratase / trans-2-decenoyl-[acyl-carrier protein] isomerase: fabA; 3-hydroxyacyl-[acyl-carrier-protein] dehydratase: fabZ.
16. trans-Dec-2-enoyl-[acp] <=> Decanoyl-[acp]. Decanoyl-[acp] + NAD+ <=> trans-Dec-2-enoyl-[acp] + NADH + H+ (R04961, EC 1.3.1.9). Catalysed by enoyl-[acyl-carrier protein] reductase I: fabI. Alternatively: Decanoyl-[acp] + NADP+ <=> trans-Dec-2-enoyl-[acp] + NADPH + H+ (R04962, EC 1.3.1.10). Catalysed by enoyl-[acyl-carrier protein] reductase I: fabI.
17. Decanoyl-[acp] + Malonyl-[acyl-carrier protein] => 3-Oxododecanoyl-[acp]. Decanoyl-[acp] + Malonyl-[acyl-carrier protein] <=> 3-Oxododecanoyl-[acp] + CO2 + Acyl-carrier protein (R04963, EC 2.3.1.179, 2.3.1.41). Catalysed by 3-oxoacyl-[acyl-carrier-protein] synthase I: MCA0924, fabB; 3-oxoacyl-[acyl-carrier-protein] synthase II: fabF.
18. 3-Oxododecanoyl-[acp] <=> (3R)-3-Hydroxydodecanoyl-[acyl-carrier protein]. (3R)-3-Hydroxydodecanoyl-[acyl-carrier protein] + NADP+ <=> 3-Oxododecanoyl-[acp] + NADPH + H+ (R04964, EC 1.1.1.100). Catalysed by 3-oxoacyl-[acyl-carrier protein] reductase: MCA0927, fabG.
19. (3R)-3-Hydroxydodecanoyl-[acyl-carrier protein] <=> trans-Dodec-2-enoyl-[acp]. (3R)-3-Hydroxydodecanoyl-[acyl-carrier protein] <=> trans-Dodec-2-enoyl-[acp] + H2O (R04965, EC 4.2.1.59). Catalysed by 3-hydroxyacyl-[acyl-carrier protein] dehydratase / trans-2-decenoyl-[acyl-carrier protein] isomerase: fabA; 3-hydroxyacyl-[acyl-carrier-protein] dehydratase: fabZ.
20. trans-Dodec-2-enoyl-[acp] <=> Dodecanoyl-[acyl-carrier protein]. Dodecanoyl-[acyl-carrier protein] + NAD+ <=> trans-Dodec-2-enoyl-[acp] + NADH + H+ (R04724, EC 1.3.1.9). Catalysed by enoyl-[acyl-carrier protein] reductase I: fabI. Alternatively: Dodecanoyl-[acyl-carrier protein] + NADP+ <=> trans-Dodec-2-enoyl-[acp] + NADPH + H+ (R04725, EC 1.3.1.10). Catalysed by enoyl-[acyl-carrier protein] reductase I: fabI.
21. Dodecanoyl-[acyl-carrier protein] + Malonyl-[acyl-carrier protein] => 3-Oxotetradecanoyl-[acp]. Dodecanoyl-[acyl-carrier protein] + Malonyl-[acyl-carrier protein] <=> 3-Oxotetradecanoyl-[acp] + CO2 + Acyl-carrier protein (R04726, EC 2.3.1.179, 2.3.1.41). Catalysed by 3-oxoacyl-[acyl-carrier-protein] synthase I: MCA0924, fabB; 3-oxoacyl-[acyl-carrier-protein] synthase II: fabF.
22. 3-Oxotetradecanoyl-[acp] <=> (3R)-3-Hydroxytetradecanoyl-[acyl-carrier protein]. (3R)-3-Hydroxytetradecanoyl-[acyl-carrier protein] + NADP+ <=> 3-Oxotetradecanoyl-[acp] + NADPH + H+ (R04566, EC 1.1.1.100). Catalysed by 3-oxoacyl-[acyl-carrier protein] reductase: MCA0927, fabG.
23. (3R)-3-Hydroxytetradecanoyl-[acyl-carrier protein] <=> trans-Tetradec-2-enoyl-[acp]. (3R)-3-Hydroxytetradecanoyl-[acyl-carrier protein] <=> trans-Tetradec-2-enoyl-[acp] + H2O (R04568, EC 4.2.1.59). Catalysed by 3-hydroxyacyl-[acyl-carrier protein] dehydratase / trans-2-decenoyl-[acyl-carrier protein] isomerase: fabA; 3-hydroxyacyl-[acyl-carrier-protein] dehydratase: fabZ.
24. trans-Tetradec-2-enoyl-[acp] <=> Tetradecanoyl-[acp]. Tetradecanoyl-[acp] + NAD+ <=> trans-Tetradec-2-enoyl-[acp] + NADH + H+ (R04966, EC 1.3.1.9). Catalysed by enoyl-[acyl-carrier protein] reductase I: fabI. Alternatively: Tetradecanoyl-[acp] + NADP+ <=> trans-Tetradec-2-enoyl-[acp] + NADPH + H+ (R04967, EC 1.3.1.10). Catalysed by enoyl-[acyl-carrier protein] reductase I: fabI.
25. Tetradecanoyl-[acp] + Malonyl-[acyl-carrier protein] => 3-Oxohexadecanoyl-[acp]. Tetradecanoyl-[acp] + Malonyl-[acyl-carrier protein] <=> 3-Oxohexadecanoyl-[acp] + CO2 + Acyl-carrier protein (R04968, EC 2.3.1.179, 2.3.1.41). Catalysed by 3-oxoacyl-[acyl-carrier-protein] synthase I: MCA0924, fabB; 3-oxoacyl-[acyl-carrier-protein] synthase II: fabF.
26. 3-Oxohexadecanoyl-[acp] <=> (3R)-3-Hydroxypalmitoyl-[acyl-carrier protein]. (3R)-3-Hydroxypalmitoyl-[acyl-carrier protein] + NADP+ <=> 3-Oxohexadecanoyl-[acp] + NADPH + H+ (R04543, EC 1.1.1.100). Catalysed by 3-oxoacyl-[acyl-carrier protein] reductase: MCA0927, fabG.
27. (3R)-3-Hydroxypalmitoyl-[acyl-carrier protein] <=> trans-Hexadec-2-enoyl-[acp]. (3R)-3-Hydroxypalmitoyl-[acyl-carrier protein] <=> trans-Hexadec-2-enoyl-[acp] + H2O (R04544, EC 4.2.1.59). Catalysed by 3-hydroxyacyl-[acyl-carrier protein] dehydratase / trans-2-decenoyl-[acyl-carrier protein] isomerase: fabA; 3-hydroxyacyl-[acyl-carrier-protein] dehydratase: fabZ.
28. trans-Hexadec-2-enoyl-[acp] <=> Hexadecanoyl-[acp]. Hexadecanoyl-[acp] + NAD+ <=> trans-Hexadec-2-enoyl-[acp] + NADH + H+ (R04969, EC 1.3.1.9). Catalysed by enoyl-[acyl-carrier protein] reductase I: fabI. Alternatively: Hexadecanoyl-[acp] + NADP+ <=> trans-Hexadec-2-enoyl-[acp] + NADPH + H+ (R04970, EC 1.3.1.10). Catalysed by enoyl-[acyl-carrier protein] reductase I: fabI.

[Fatty acid biosynthesis, initiation (module M00082, complete in this genome)]
1. Acetyl-CoA <=> Malonyl-CoA. ATP + Acetyl-CoA + HCO3- <=> ADP + Orthophosphate + Malonyl-CoA (R00742, EC 6.4.1.2). Catalysed by acetyl-CoA carboxylase, biotin carboxylase subunit: accC (MCA1046); acetyl-CoA carboxylase carboxyl transferase subunit alpha: accA (MCA1804); acetyl-CoA carboxylase carboxyl transferase subunit beta: accD (MCA2493); acetyl-CoA carboxylase biotin carboxyl carrier protein: accB (MCA1045).
2. Malonyl-CoA => Malonyl-[acyl-carrier protein]. Malonyl-CoA + Acyl-carrier protein <=> CoA + Malonyl-[acyl-carrier protein] (R01626, EC 2.3.1.39). Catalysed by [acyl-carrier-protein] S-malonyltransferase: fabD (MCA2002).
3. From the substrate of step 1: Acetyl-CoA => Acetyl-[acyl-carrier protein]. Reaction R01624. No gene is listed for this step.
4. Acetyl-[acyl-carrier protein] + Malonyl-[acyl-carrier protein] => Acetoacetyl-[acp]. Reaction R04355 (MCA0924, fabB, fabF), as in step 1 of module M00083.
- Alternative to steps 3-4: Acetyl-CoA + Malonyl-[acyl-carrier protein] => Acetoacetyl-[acp]. Acetyl-CoA + Malonyl-[acyl-carrier protein] <=> Acetoacetyl-[acp] + CoA + CO2 (R10707, EC 2.3.1.180). Catalysed by 3-oxoacyl-[acyl-carrier-protein] synthase III: fabH-1 (MCA2003).

[Further reactions]
- Hexadecanoic acid => Palmitoyl-CoA. ATP + Hexadecanoic acid + CoA <=> AMP + Palmitoyl-CoA + Diphosphate (R01280, EC 6.2.1.3). Catalysed by long-chain-fatty-acid---CoA ligase: MCA1569, MCA1006.
- Acyl-[acyl-carrier protein] + Malonyl-[acyl-carrier protein] => 3-Oxoacyl-[acyl-carrier protein]. Acyl-[acyl-carrier protein] + Malonyl-[acyl-carrier protein] <=> 3-Oxoacyl-[acyl-carrier protein] + CO2 + Acyl-carrier protein (R02768, EC 2.3.1.179, 2.3.1.41). Catalysed by 3-oxoacyl-[acyl-carrier-protein] synthase I: MCA0924, fabB; 3-oxoacyl-[acyl-carrier-protein] synthase II: fabF.
- 3-Oxoacyl-[acyl-carrier protein] <=> (3R)-3-Hydroxyacyl-[acyl-carrier protein]. (3R)-3-Hydroxyacyl-[acyl-carrier protein] + NADP+ <=> 3-Oxoacyl-[acyl-carrier protein] + NADPH + H+ (R02767, EC 1.1.1.100). Catalysed by 3-oxoacyl-[acyl-carrier protein] reductase: MCA0927, fabG.
- (3R)-3-Hydroxyacyl-[acyl-carrier protein] <=> trans-2,3-Dehydroacyl-[acyl-carrier protein]. (3R)-3-Hydroxyacyl-[acyl-carrier protein] <=> trans-2,3-Dehydroacyl-[acyl-carrier protein] + H2O (R10208, EC 4.2.1.59). Catalysed by 3-hydroxyacyl-[acyl-carrier protein] dehydratase / trans-2-decenoyl-[acyl-carrier protein] isomerase: fabA; 3-hydroxyacyl-[acyl-carrier-protein] dehydratase: fabZ.
- trans-2,3-Dehydroacyl-[acyl-carrier protein] <=> Acyl-[acyl-carrier protein]. Acyl-[acyl-carrier protein] + NAD+ <=> trans-2,3-Dehydroacyl-[acyl-carrier protein] + NADH + H+ (R01403, EC 1.3.1.9). Catalysed by enoyl-[acyl-carrier protein] reductase I: fabI.
- trans-2,3-Dehydroacyl-[acyl-carrier protein] <=> Acyl-[acyl-carrier protein]. Acyl-[acyl-carrier protein] + NADP+ <=> trans-2,3-Dehydroacyl-[acyl-carrier protein] + NADPH + H+ (R01404, EC 1.3.1.10). Catalysed by enoyl-[acyl-carrier protein] reductase I: fabI.
- Hexadecanoyl-[acp] + Malonyl-[acyl-carrier protein] => 3-Oxostearoyl-[acp]. Hexadecanoyl-[acp] + Malonyl-[acyl-carrier protein] <=> 3-Oxostearoyl-[acp] + Acyl-carrier protein + CO2 (R07762, EC 2.3.1.179, 2.3.1.41). Catalysed by 3-oxoacyl-[acyl-carrier-protein] synthase I: MCA0924, fabB; 3-oxoacyl-[acyl-carrier-protein] synthase II: fabF.
- 3-Oxostearoyl-[acp] <=> (3R)-3-Hydroxyoctadecanoyl-[acyl-carrier protein]. 3-Oxostearoyl-[acp] + NADPH + H+ <=> (3R)-3-Hydroxyoctadecanoyl-[acyl-carrier protein] + NADP+ (R07763, EC 1.1.1.100). Catalysed by 3-oxoacyl-[acyl-carrier protein] reductase: MCA0927, fabG.
- (3R)-3-Hydroxyoctadecanoyl-[acyl-carrier protein] <=> (2E)-Octadecenoyl-[acp]. (3R)-3-Hydroxyoctadecanoyl-[acyl-carrier protein] <=> (2E)-Octadecenoyl-[acp] + H2O (R07764, EC 2.3.1.-, 4.2.1.-). Catalysed by 3-hydroxyacyl-[acyl-carrier-protein] dehydratase: fabZ.
- (2E)-Octadecenoyl-[acp] <=> Octadecanoyl-[acyl-carrier protein]. (2E)-Octadecenoyl-[acp] + NADH + H+ <=> Octadecanoyl-[acyl-carrier protein] + NAD+ (R07765, EC 1.3.1.9). Catalysed by enoyl-[acyl-carrier protein] reductase I: fabI.
- trans-Dec-2-enoyl-[acp] <=> cis-Dec-3-enoyl-[acp] (R07639, EC 5.3.3.14). Catalysed by 3-hydroxyacyl-[acyl-carrier protein] dehydratase / trans-2-decenoyl-[acyl-carrier protein] isomerase: fabA.
- Long-chain fatty acid => Long-chain acyl-CoA. ATP + Long-chain fatty acid + CoA <=> AMP + Diphosphate + Long-chain acyl-CoA (R00390, EC 6.2.1.3). Catalysed by long-chain-fatty-acid---CoA ligase: MCA1569, MCA1006.

[Other genes on the map]
- acpP (MCA2000): acyl carrier protein [K02078]
- MCA0914: putative acyl carrier protein [K02078]

[Modules complete in this genome]
- beta-Oxidation, acyl-CoA synthesis (M00086)
- Fatty acid biosynthesis, initiation (M00082)
- Fatty acid biosynthesis, elongation (M00083)
